Pathway: neuropeptide Y metabolic pathway
Species: Heterocephalus glaber
Database: Rat Genome Database Pathway Ontology annotations
Description: Those metabolic reactions involved in the synthesis, utilization and/or degradation of neuropeptide Y.
Identifier: PW:0000448
Parent terms: is a peptide neurotransmitter metabolic pathway
Evidence codes: ISO sequence orthology

Genes annotated directly (1):
- Npy (neuropeptide Y): ISO PMID:16046456
